Galactose metabolism in Paraburkholderia ultramafica

Class: Carbohydrate metabolism. Proteins placed by automatic annotation (unreviewed entries).

Member: UDP-glucose 4-epimerase (EC 5.1.3.2). Genes: lnpD_1 (LMG28614_06049, A0A6S7BLK0), lnpD_2 (LMG28614_06058, A0A6S7BLL2)
  UDP-alpha-D-glucose = UDP-alpha-D-galactose [RHEA:22168]
